Organism: Rattus norvegicus (translated from human by orthology)
Evidence: text mining, prediction, high-throughput screens or automatic expansion of pathway diagrams; not curated as such by hand

Text-mined or predicted regulation:
Transcription factors without a cited paper, each regulates transcription of [this gene product]: A0A8I5ZMQ8, E2f4, Fos, Gata3, Hnf4a [PAZAR, DoRothEA confidence D]; E2f2 [RegNetwork, TRED, DoRothEA confidence D]; E2f6, Tfap2c [ENCODE-proximal]; Esr2, Nfyb [ReMap, DoRothEA confidence D]

Target: Gchfr
Identifier: P70552
Protein name: GTP cyclohydrolase 1 feedback regulatory protein